MapMan bin: RNA biosynthesis > transcriptional regulation > transcriptional repression > PPD-KIX repressor complex
Species: Glycine max
Database: MapMan bin assignment (MapMan store resource 533)
Identifier: 15.5.51.7
Parent bin: RNA biosynthesis > transcriptional regulation > transcriptional repression
Child terms with annotated genes: RNA biosynthesis > transcriptional regulation > transcriptional repression > PPD-KIX repressor complex > component PEAPOD (2); RNA biosynthesis > transcriptional regulation > transcriptional repression > PPD-KIX repressor complex > component KIX (5)

RNA biosynthesis > transcriptional regulation > transcriptional repression > PPD-KIX repressor complex > component PEAPOD (2):
- LOC100808970 (protein TIFY 4B)
- LOC100813937 (protein TIFY 4B)

RNA biosynthesis > transcriptional regulation > transcriptional repression > PPD-KIX repressor complex > component KIX (5):
glyma.13g158300 LOC100798900 LOC100803816 LOC100806760 LOC100791147
